# Protein translocation > chloroplast > thylakoid membrane SRP insertion system > SRP43-SRP54 transit complex

Organism: Oryza brachyantha
Source: MapMan bin assignment (PLAZA 5.0)

Protein translocation > chloroplast > thylakoid membrane SRP insertion system > SRP43-SRP54 transit complex > component cpSRP43 (1):
- OB03G12540

Protein translocation > chloroplast > thylakoid membrane SRP insertion system > SRP43-SRP54 transit complex > component cpSRP54 (2):
LOC102710065, LOC107305327

Identifier: 23.1.7.3
Parent bin: Protein translocation > chloroplast > thylakoid membrane SRP insertion system
Child terms with annotated genes: Protein translocation > chloroplast > thylakoid membrane SRP insertion system > SRP43-SRP54 transit complex > component cpSRP43 (1); Protein translocation > chloroplast > thylakoid membrane SRP insertion system > SRP43-SRP54 transit complex > component cpSRP54 (2)
